GDP-alpha-D-mannose biosynthesis in Nakaseomyces glabratus CBS 138

Class: Nucleotide-sugar biosynthesis. Proteins placed by automatic annotation (unreviewed entries).

Sub-pathway: alpha-D-mannose 1-phosphate from D-fructose 6-phosphate
Step 2 of 2: phosphomannomutase (EC 5.4.2.8). Genes: SEC53 (CAGL0K12848g, Q6FLW9)
  alpha-D-mannose 1-phosphate = D-mannose 6-phosphate [RHEA:11140]
